Organism: Coemansia reversa NRRL 1564. Proteins placed by automatic annotation (unreviewed entries).

Sub-pathway: 5-aminolevulinate from glycine
Step 1 of 1: 5-aminolevulinate synthase (EC 2.3.1.37). Genes: COEREDRAFT_80485 (A0A2G5BEN6)
  succinyl-CoA + glycine + H(+) = 5-aminolevulinate + CO2 + CoA [RHEA:12921]

Sub-pathway: coproporphyrinogen-III from 5-aminolevulinate
Step 1 of 4: porphobilinogen synthase (EC 4.2.1.24). Genes: COEREDRAFT_78860 (A0A2G5BKI4)
  2 5-aminolevulinate = porphobilinogen + 2 H2O + H(+) [RHEA:24064]
Step 4 of 4: uroporphyrinogen decarboxylase (EC 4.1.1.37). Genes: COEREDRAFT_37492 (A0A2G5BK91)
  uroporphyrinogen III + 4 H(+) = coproporphyrinogen III + 4 CO2 [RHEA:19865]

Sub-pathway: protoporphyrin-IX from protoporphyrinogen-IX
Step 1 of 1: protoporphyrinogen oxidase (EC 1.3.3.4). Genes: COEREDRAFT_86950 (A0A2G5BC26)
  protoporphyrinogen IX + 3 O2 = protoporphyrin IX + 3 H2O2 [RHEA:25576]

Not placed at a step:
Other members. Genes: COEREDRAFT_17456 (A0A2G5B3S9), COEREDRAFT_93433 (A0A2G5B8B4), COEREDRAFT_81865 (A0A2G5B919), COEREDRAFT_81866 (A0A2G5B941)

Pathway: protoporphyrin-IX biosynthesis (porphyrin-containing compound metabolism) in Coemansia reversa NRRL 1564.
